PRPF40B: predicted functional interactions
Reactome functional interaction network. Organism: Homo sapiens.

PRPF40B has a predicted functional interaction (classifier score) with ARGLU1 (0.93), DDX23 (0.92), DDX46 (0.90), DHX16 (0.94), EFTUD2 (0.90), LSM7 (0.92), LUC7L3 (0.90), PRPF18 (0.92), PRPF8 (0.90), RBM25 (0.96), SF3A3 (0.96), SF3B1 (0.92), SF3B2 (0.92), SF3B5 (0.90), SNRNP40 (0.91), SNRPB2 (0.92), SNRPE (0.88), SRRM2 (0.91), SUGP2 (0.88).